LRP11
Organism: Sus scrofa

Ligands in cell-cell communication lists:
- LTF (Lactotransferrin): listed by ConnectomeDB2025; inferred from the human pair; PMID 1464627